Phospholipid metabolism in Agrobacterium oryzihabitans

Class: Lipid metabolism. Proteins placed by automatic annotation (unreviewed entries).

Member: acyl phosphate:glycerol-3-phosphate acyltransferase (EC 2.3.1.275). Genes: plsY (G3A56_04380, A0A7L5BEJ3)
  an acyl phosphate + sn-glycerol 3-phosphate = a 1-acyl-sn-glycero-3-phosphate + phosphate [RHEA:34075]
